Hopanoid biosynthesis in Streptomyces dysideae

Class: Secondary metabolite biosynthesis. Proteins placed by automatic annotation (unreviewed entries).

Other members. Genes: AQJ91_20540 (A0A101UYU2)
